Pathway: Biosynthesis of siderophore group nonribosomal peptides - Pantoea rwandensis
KEGG pathway kln01053
Organism: Pantoea rwandensis (Prokaryotes > Bacteria > Enterobacteria > Pantoea)
Derived from the reference map by orthology, which does not show that the pathway is active here.
Class: Metabolism > Metabolism of terpenoids and polyketides

[Reactions]
Chorismate <=> Isochorismate (R01717, EC 5.4.4.2). Catalysed by isochorismate synthase: LH22_19830.
Isochorismate => (2S,3S)-2,3-Dihydro-2,3-dihydroxybenzoate. Isochorismate + H2O <=> (2S,3S)-2,3-Dihydro-2,3-dihydroxybenzoate + Pyruvate (R03037, EC 3.3.2.1). Catalysed by bifunctional isochorismate lyase / aryl carrier protein: LH22_19840.
(2S,3S)-2,3-Dihydro-2,3-dihydroxybenzoate => 2,3-Dihydroxybenzoate. (2S,3S)-2,3-Dihydro-2,3-dihydroxybenzoate + NAD+ <=> 2,3-Dihydroxybenzoate + NADH + H+ (R01505, EC 1.3.1.28). Catalysed by 2,3-dihydro-2,3-dihydroxybenzoate dehydrogenase: LH22_19845.
2,3-Dihydroxybenzoate => Enterochelin. 6 ATP + 3 2,3-Dihydroxybenzoate + 3 L-Serine <=> Enterochelin + 6 AMP + 6 Diphosphate (R07644, EC 6.3.2.14). Catalysed by bifunctional isochorismate lyase / aryl carrier protein: LH22_19840; enterobactin synthetase component D / holo-[acyl-carrier protein] synthase: LH22_09140; 2,3-dihydroxybenzoate---[aryl-carrier protein] ligase: entE (LH22_19835); L-serine---[L-seryl-carrier protein] ligase: entF (LH22_19795).

[Other genes on the map]
/: holo-[acyl-carrier protein] synthase [EC:6.3.2.14 2.7.8.7]
